Organism: Austwickia chelonae NBRC 105200. Proteins placed by automatic annotation (unreviewed entries).

Sub-pathway: D-glyceraldehyde 3-phosphate and glycerone phosphate from D-glucose
Step 2 of 4: glucose-6-phosphate isomerase (EC 5.3.1.9). Genes: pgi (AUCHE_05_06110, K6UM05)
  alpha-D-glucose 6-phosphate = beta-D-fructose 6-phosphate [RHEA:11816]
Step 3 of 4: diphosphate--fructose-6-phosphate 1-phosphotransferase (EC 2.7.1.90). Genes: pfp (AUCHE_05_03690, K6W6I5)
  beta-D-fructose 6-phosphate + diphosphate = beta-D-fructose 1,6-bisphosphate + phosphate + H(+) [RHEA:13613]
Step 3 of 4: 6-phosphofructokinase (EC 2.7.1.11). Genes: pfkA (AUCHE_04_00810, K6VNW1)
  beta-D-fructose 6-phosphate + ATP = beta-D-fructose 1,6-bisphosphate + ADP + H(+) [RHEA:16109]
Step 4 of 4: fructose-bisphosphate aldolase (EC 4.1.2.13). Genes: fbaA (AUCHE_17_01700, K6UNG3)
  beta-D-fructose 1,6-bisphosphate = D-glyceraldehyde 3-phosphate + dihydroxyacetone phosphate [RHEA:14729]

Sub-pathway: D-glyceraldehyde 3-phosphate from glycerone phosphate
Step 1 of 1: triose-phosphate isomerase (EC 5.3.1.1). Genes: tpiA (AUCHE_05_01090, K6VKF3)
  D-glyceraldehyde 3-phosphate = dihydroxyacetone phosphate [RHEA:18585]

Sub-pathway: pyruvate from D-glyceraldehyde 3-phosphate
Step 2 of 5: phosphoglycerate kinase (EC 2.7.2.3). Genes: pgk (AUCHE_05_01100, K6VPA8)
  (2R)-3-phosphoglycerate + ATP = (2R)-3-phospho-glyceroyl phosphate + ADP [RHEA:14801]
Step 3 of 5: phosphoglycerate mutase (2,3-diphosphoglycerate-dependent) (EC 5.4.2.11); phosphoglycerate mutase (2,3-diphosphoglycerate-independent) (EC 5.4.2.12). Genes: gpmA (AUCHE_08_00670, K6VR29)
  (2R)-2-phosphoglycerate = (2R)-3-phosphoglycerate [RHEA:15901]
Step 4 of 5: phosphopyruvate hydratase (EC 4.2.1.11). Genes: eno (AUCHE_08_02580, K6VMU6)
  (2R)-2-phosphoglycerate = phosphoenolpyruvate + H2O [RHEA:10164]
Step 5 of 5: pyruvate kinase (EC 2.7.1.40). Genes: pyk (AUCHE_05_01410, K6ULG9)
  pyruvate + ATP = phosphoenolpyruvate + ADP + H(+) [RHEA:18157]

Pathway: glycolysis (carbohydrate degradation) in Austwickia chelonae NBRC 105200.
